Oryzalexin S biosynthesis

Organism: Corymbia citriodora
Source: Plant Reactome R-CCI-1119521; GO: diterpene phytoalexin biosynthetic process (GO:0051502)

Inferred computationally, by protein orthology, from the curated rice pathway; names of forms and residue numbers follow that pathway's proteins.

Parent pathway: Secondary metabolism

Steps:

Step 1: syn-copalyl diphosphate->stemar-13-ene
Inputs: syn-copalyl diphosphate
Outputs: stemar-13-ene
Takes place in: plastid stroma
Catalysed by: Homologues of ent-sandaracopimaradiene synthase (LOC_OS12G30824.1)
Where:
  syn-copalyl diphosphate = 5alpha,9beta,10alpha-labda-8(20),13-dien-15-yl diphosphate
  Homologues of ent-sandaracopimaradiene synthase (LOC_OS12G30824.1) = any of gene-BT93_F3152, gene-BT93_F3150

Participating genes (2): gene-BT93_F3150, gene-BT93_F3152